Gluconeogenesis in Cupriavidus necator N-1

Genome GCF_000219215.1 (Betaproteobacteria); 4 of 6 orthologous groups present.

- PpsA, Phosphoenolpyruvate synthase/pyruvate phosphate dikinase (COG0574; EC 2.7.9.1;EC 2.7.9.2): CNE_RS09605 (WP_013956945.1, 794 aa)
  pyruvate + phosphate + ATP = phosphoenolpyruvate + AMP + diphosphate + H(+); pyruvate + ATP + H2O = phosphoenolpyruvate + AMP + phosphate + 2 H(+)
- PckG, Phosphoenolpyruvate carboxykinase, GTP-dependent (COG1274; EC 4.1.1.32): CNE_RS17920 (WP_013958457.1, 618 aa)
  oxaloacetate + GTP = phosphoenolpyruvate + GDP + CO2
- Fbp, Fructose-1,6-bisphosphatase (COG0158; EC 3.1.3.11): CNE_RS04570 (WP_013955968.1, 338 aa), CNE_RS24650 (WP_013953006.1, 364 aa)
  beta-D-fructose 1,6-bisphosphate + H2O = beta-D-fructose 6-phosphate + phosphate
- SuhB, Archaeal fructose-1,6-bisphosphatase (COG0483; EC 3.1.3.11): CNE_RS05930 (WP_013956226.1, 272 aa)
  beta-D-fructose 1,6-bisphosphate + H2O = beta-D-fructose 6-phosphate + phosphate
Not found in this genome: PckA (COG1866), FbpC (COG3855)
